# Starch and sucrose metabolism - Breviolum minutum Mf 1.05b.01 (Symbiodinium minutum Mf 1.05b.01)
KEGG pathway smin00500
Organism: Breviolum minutum Mf 1.05b.01 (Symbiodinium minutum Mf 1.05b.01) (Eukaryotes > Eukaryota > Sar > Alveolata)
The steps and any description are KEGG's general ones. This genome's genes are matched to them by orthology.
Class: Metabolism > Carbohydrate metabolism

Glycogen degradation, glycogen => glucose-6P (module M00855, complete in this genome):
1) Starch => D-Glucose 1-phosphate. Starch + Orthophosphate <=> Amylose + D-Glucose 1-phosphate (R02111, EC 2.4.1.1). Catalysed by glycogen phosphorylase: symbB.v1.2.002379.t3 (v1.2.002379.t3), symbB.v1.2.002379.t4 (v1.2.002379.t4), symbB.v1.2.002081.t1 (v1.2.002081.t1), symbB.v1.2.002379.t2 (v1.2.002379.t2); glycogen debranching enzyme: symbB.v1.2.030503.t1 (v1.2.030503.t1).
2) D-Glucose 1-phosphate <=> D-Glucose 6-phosphate (R08639, EC 5.4.2.2). Catalysed by phosphoglucomutase: symbB.v1.2.009032.t1 (v1.2.009032.t1).

Trehalose biosynthesis, D-glucose-1P => trehalose (module M00565, partly present):
1) D-Glucose 1-phosphate => ADP-glucose. Reaction R00948. No gene is listed for this step.
2) ADP-glucose => Amylose. ADP-glucose + Amylose <=> ADP + Amylose (R02421, EC 2.4.1.21). Catalysed by starch synthase: symbB.v1.2.040098.t1 (v1.2.040098.t1), symbB.v1.2.021947.t1 (v1.2.021947.t1), symbB.v1.2.023942.t1 (v1.2.023942.t1), symbB.v1.2.031457.t1 (v1.2.031457.t1), symbB.v1.2.035683.t1 (v1.2.035683.t1), symbB.v1.2.010391.t1 (v1.2.010391.t1).
3) Amylose <=> Starch (R02110, EC 2.4.1.18). Catalysed by 1,4-alpha-glucan branching enzyme: symbB.v1.2.021950.t1 (v1.2.021950.t1), symbB.v1.2.032757.t1 (v1.2.032757.t1), symbB.v1.2.010885.t1 (v1.2.010885.t1), symbB.v1.2.010885.t2 (v1.2.010885.t2), symbB.v1.2.010885.t3 (v1.2.010885.t3), symbB.v1.2.006719.t1 (v1.2.006719.t1), symbB.v1.2.019425.t1 (v1.2.019425.t1), symbB.v1.2.001412.t1 (v1.2.001412.t1).
4) Starch => Maltodextrin. Starch + n H2O <=> (n+1) Maltodextrin (R11261, EC 3.2.1.68). Catalysed by isoamylase: symbB.v1.2.031381.t1 (v1.2.031381.t1).
5) Maltodextrin <=> 1-alpha-D-[(1->4)-alpha-D-Glucosyl](n-1)-alpha-D-glucopyranoside. Reaction R01824. No gene is listed for this step.
6) 1-alpha-D-[(1->4)-alpha-D-Glucosyl](n-1)-alpha-D-glucopyranoside => alpha,alpha-Trehalose. Reaction R11256. No gene is listed for this step.

Further reactions:
* UDP-glucose => Amylose. UDP-glucose + Amylose <=> UDP + Amylose (R00292, EC 2.4.1.11, 2.4.1.242). Catalysed by glycogenin: symbB.v1.2.025564.t1 (v1.2.025564.t1).
* D-Glucose => D-Glucose 6-phosphate. ATP + D-Glucose <=> ADP + D-Glucose 6-phosphate (R00299, EC 2.7.1.2). Catalysed by glucokinase: symbB.v1.2.017911.t1 (v1.2.017911.t1), symbB.v1.2.010374.t1 (v1.2.010374.t1).
* alpha,alpha-Trehalose => D-Glucose. alpha,alpha-Trehalose + H2O <=> 2 D-Glucose (R00010, EC 3.2.1.28). Catalysed by alpha,alpha-trehalase: symbB.v1.2.029500.t1 (v1.2.029500.t1), symbB.v1.2.022189.t1 (v1.2.022189.t1), symbB.v1.2.020408.t1 (v1.2.020408.t1).
* D-Glucose 6-phosphate <=> D-Fructose 6-phosphate (R00771, EC 5.3.1.9). Catalysed by glucose-6-phosphate isomerase: symbB.v1.2.002916.t1 (v1.2.002916.t1).
* UDP-glucose + D-Glucose 6-phosphate => alpha,alpha'-Trehalose 6-phosphate. UDP-glucose + alpha-D-Glucose 6-phosphate <=> UDP + alpha,alpha'-Trehalose 6-phosphate (R02737, EC 2.4.1.15). Catalysed by trehalose 6-phosphate synthase/phosphatase: symbB.v1.2.003359.t1 (v1.2.003359.t1), symbB.v1.2.003359.t2 (v1.2.003359.t2), symbB.v1.2.003359.t3 (v1.2.003359.t3), symbB.v1.2.015419.t1 (v1.2.015419.t1), symbB.v1.2.013196.t1 (v1.2.013196.t1), symbB.v1.2.036687.t1 (v1.2.036687.t1).
* alpha,alpha'-Trehalose 6-phosphate => alpha,alpha-Trehalose. alpha,alpha'-Trehalose 6-phosphate + H2O <=> alpha,alpha-Trehalose + Orthophosphate (R02778, EC 3.1.3.12). Catalysed by trehalose 6-phosphate synthase/phosphatase: symbB.v1.2.003359.t1, symbB.v1.2.003359.t2, symbB.v1.2.003359.t3, symbB.v1.2.015419.t1, symbB.v1.2.013196.t1, symbB.v1.2.036687.t1.
* Cellulose => Cellobiose. Cellulose + H2O <=> Cellulose + Cellobiose (R02886, EC 3.2.1.91). Catalysed by cellulose 1,4-beta-cellobiosidase: symbB.v1.2.024820.t1 (v1.2.024820.t1), symbB.v1.2.035364.t1 (v1.2.035364.t1), symbB.v1.2.026947.t1 (v1.2.026947.t1), symbB.v1.2.021694.t1 (v1.2.021694.t1), symbB.v1.2.008460.t1 (v1.2.008460.t1), symbB.v1.2.008460.t3 (v1.2.008460.t3), symbB.v1.2.012137.t1 (v1.2.012137.t1); cellulose 1,4-beta-cellobiosidase: symbB.v1.2.005362.t1 (v1.2.005362.t1), symbB.v1.2.018492.t1 (v1.2.018492.t1).
* Cellobiose => D-Glucose. Cellobiose + H2O <=> 2 D-Glucose (R00306, EC 3.2.1.21). Catalysed by beta-glucosidase: symbB.v1.2.023930.t1 (v1.2.023930.t1), symbB.v1.2.002007.t1 (v1.2.002007.t1), symbB.v1.2.002007.t2 (v1.2.002007.t2), symbB.v1.2.002007.t3 (v1.2.002007.t3), symbB.v1.2.027702.t1 (v1.2.027702.t1).
* Cellulose => Cellodextrin. Cellulose + H2O <=> Cellulose + Cellodextrin (R11307, EC 3.2.1.4). Catalysed by endoglucanase: symbB.v1.2.026740.t1 (v1.2.026740.t1), symbB.v1.2.033391.t1 (v1.2.033391.t1), symbB.v1.2.023972.t1 (v1.2.023972.t1), symbB.v1.2.025942.t1 (v1.2.025942.t1), symbB.v1.2.014360.t1 (v1.2.014360.t1), symbB.v1.2.009659.t1 (v1.2.009659.t1).
* Cellodextrin => Cellobiose + D-Glucose. Cellodextrin + (n-2) H2O <=> (n-2) D-Glucose + Cellobiose (R02887, EC 3.2.1.21). Catalysed by beta-glucosidase: symbB.v1.2.023930.t1, symbB.v1.2.002007.t1, symbB.v1.2.002007.t2, symbB.v1.2.002007.t3, symbB.v1.2.027702.t1.
* Cellodextrin <=> Cellobiose (R11308, EC 3.2.1.4, 3.2.1.91). Catalysed by endoglucanase: symbB.v1.2.026740.t1, symbB.v1.2.033391.t1, symbB.v1.2.023972.t1, symbB.v1.2.025942.t1, symbB.v1.2.014360.t1, symbB.v1.2.009659.t1; cellulose 1,4-beta-cellobiosidase: symbB.v1.2.024820.t1, symbB.v1.2.035364.t1, symbB.v1.2.026947.t1, symbB.v1.2.021694.t1, symbB.v1.2.008460.t1, symbB.v1.2.008460.t3, symbB.v1.2.012137.t1; cellulose 1,4-beta-cellobiosidase: symbB.v1.2.005362.t1, symbB.v1.2.018492.t1.
* ADP-glucose => D-Glucose 1-phosphate. ADP-glucose + H2O <=> AMP + D-Glucose 1-phosphate (R00951, EC 3.6.1.21). Catalysed by ADP-sugar diphosphatase: symbB.v1.2.003686.t1 (v1.2.003686.t1).
* Starch => D-Glucose. Starch + H2O <=> D-Glucose + Starch (R01790, EC 3.2.1.3). Catalysed by glucoamylase: symbB.v1.2.024326.t1 (v1.2.024326.t1).
* Starch <=> Dextrin + Maltose (R02112, EC 3.2.1.1, 3.2.1.2). Catalysed by alpha-amylase: symbB.v1.2.027074.t1 (v1.2.027074.t1), symbB.v1.2.015054.t1 (v1.2.015054.t1), symbB.v1.2.000825.t1 (v1.2.000825.t1), symbB.v1.2.012288.t4 (v1.2.012288.t4), symbB.v1.2.019654.t1 (v1.2.019654.t1), symbB.v1.2.010021.t1 (v1.2.010021.t1), symbB.v1.2.000823.t1 (v1.2.000823.t1); beta-amylase: symbB.v1.2.010847.t1 (v1.2.010847.t1), symbB.v1.2.033973.t1 (v1.2.033973.t1).
* Dextrin => D-Glucose. Dextrin + H2O <=> D-Glucose + Dextrin (R01791, EC 3.2.1.3). Catalysed by glucoamylase: symbB.v1.2.024326.t1.
* Maltodextrin => Maltose. Maltodextrin + H2O <=> Maltose (R11262, EC 3.2.1.1, 3.2.1.2). Catalysed by alpha-amylase: symbB.v1.2.027074.t1, symbB.v1.2.015054.t1, symbB.v1.2.000825.t1, symbB.v1.2.012288.t4, symbB.v1.2.019654.t1, symbB.v1.2.010021.t1, symbB.v1.2.000823.t1; beta-amylase: symbB.v1.2.010847.t1, symbB.v1.2.033973.t1.
* UDP-glucose => 1,3-beta-D-Glucan. UDP-glucose + 1,3-beta-D-Glucan <=> UDP + 1,3-beta-D-Glucan (R03118, EC 2.4.1.34). Catalysed by 1,3-beta-glucan synthase: symbB.v1.2.015997.t1 (v1.2.015997.t1), symbB.v1.2.017891.t1 (v1.2.017891.t1), symbB.v1.2.018998.t1 (v1.2.018998.t1), symbB.v1.2.027900.t1 (v1.2.027900.t1), symbB.v1.2.027025.t1 (v1.2.027025.t1), symbB.v1.2.028071.t1 (v1.2.028071.t1), symbB.v1.2.036746.t1 (v1.2.036746.t1), symbB.v1.2.036746.t2 (v1.2.036746.t2).
* 1,3-beta-D-Glucan => D-Glucose. 1,3-beta-D-Glucan + H2O <=> D-Glucose + 1,3-beta-D-Glucan (R00308, EC 3.2.1.58). Catalysed by glucan 1,3-beta-glucosidase: symbB.v1.2.013909.t1 (v1.2.013909.t1), symbB.v1.2.013909.t2 (v1.2.013909.t2), symbB.v1.2.013909.t3 (v1.2.013909.t3), symbB.v1.2.012236.t1 (v1.2.012236.t1), symbB.v1.2.018559.t1 (v1.2.018559.t1), symbB.v1.2.019246.t1 (v1.2.019246.t1), symbB.v1.2.034208.t1 (v1.2.034208.t1).
* beta-D-Glucoside => D-Glucose. beta-D-Glucoside + H2O <=> D-Glucose + ROH (R03527, EC 3.2.1.21). Catalysed by beta-glucosidase: symbB.v1.2.023930.t1, symbB.v1.2.002007.t1, symbB.v1.2.002007.t2, symbB.v1.2.002007.t3, symbB.v1.2.027702.t1.

Other genes on the map:
* symbB.v1.2.027230.t2 (v1.2.027230.t2): - [K15779; EC 5.4.2.2, 5.4.2.7]

Modules complete in this genome:
* Glycogen degradation, glycogen => glucose-6P (M00855)
